Organism: Clostridium thermobutyricum. Proteins placed by automatic annotation (unreviewed entries).

Sub-pathway: L-histidine from 5-phospho-alpha-D-ribose 1-diphosphate
Step 1 of 9: ATP phosphoribosyltransferase (EC 2.4.2.17). Genes: hisG (HMPREF1092_01921, N9XNE2)
  1-(5-phospho-beta-D-ribosyl)-ATP + diphosphate = 5-phospho-alpha-D-ribose 1-diphosphate + ATP [RHEA:18473]
Step 2 of 9: phosphoribosyl-ATP diphosphatase (EC 3.6.1.31). Genes: hisE (HMPREF1092_01913, N9WEG5)
  1-(5-phospho-beta-D-ribosyl)-ATP + H2O = 1-(5-phospho-beta-D-ribosyl)-5'-AMP + diphosphate + H(+) [RHEA:22828]
Step 3 of 9: phosphoribosyl-AMP cyclohydrolase (EC 3.5.4.19); phosphoribosyl-ATP diphosphatase (EC 3.6.1.31). Genes: hisI (HMPREF1092_01914, N9WDW0)
  1-(5-phospho-beta-D-ribosyl)-5'-AMP + H2O = 1-(5-phospho-beta-D-ribosyl)-5-[(5-phospho-beta-D-ribosylamino)methylideneamino]imidazole-4-carboxamide [RHEA:20049]
  1-(5-phospho-beta-D-ribosyl)-ATP + H2O = 1-(5-phospho-beta-D-ribosyl)-5'-AMP + diphosphate + H(+) [RHEA:22828]
Step 4 of 9: 1-(5-phosphoribosyl)-5-[(5-phosphoribosylamino)methylideneamino]imidazole-4-carboxamide isomerase (EC 5.3.1.16). Genes: hisA (HMPREF1092_01916, N9XNE0)
  1-(5-phospho-beta-D-ribosyl)-5-[(5-phospho-beta-D-ribosylamino)methylideneamino]imidazole-4-carboxamide = 5-[(5-phospho-1-deoxy-D-ribulos-1-ylimino)methylamino]-1-(5-phospho-beta-D-ribosyl)imidazole-4-carboxamide [RHEA:15469]
Step 5 of 9: imidazole glycerol-phosphate synthase (EC 4.3.2.10). Genes: hisF (HMPREF1092_01915, N9Y078)
  5-[(5-phospho-1-deoxy-D-ribulos-1-ylimino)methylamino]-1-(5-phospho-beta-D-ribosyl)imidazole-4-carboxamide + L-glutamine = D-erythro-1-(imidazol-4-yl)glycerol 3-phosphate + 5-amino-1-(5-phospho-beta-D-ribosyl)imidazole-4-carboxamide + L-glutamate + H(+) [RHEA:24793]
Step 5 of 9: imidazole glycerol-phosphate synthase (EC 4.3.2.10); glutaminase (EC 3.5.1.2). Genes: hisH (HMPREF1092_01917, N9XZ97)
  5-[(5-phospho-1-deoxy-D-ribulos-1-ylimino)methylamino]-1-(5-phospho-beta-D-ribosyl)imidazole-4-carboxamide + L-glutamine = D-erythro-1-(imidazol-4-yl)glycerol 3-phosphate + 5-amino-1-(5-phospho-beta-D-ribosyl)imidazole-4-carboxamide + L-glutamate + H(+) [RHEA:24793]
  L-glutamine + H2O = L-glutamate + NH4(+) [RHEA:15889]
Step 6 of 9: imidazoleglycerol-phosphate dehydratase (EC 4.2.1.19). Genes: hisB (HMPREF1092_01918, N9WEG8)
  D-erythro-1-(imidazol-4-yl)glycerol 3-phosphate = 3-(imidazol-4-yl)-2-oxopropyl phosphate + H2O [RHEA:11040]
Step 7 of 9: histidinol-phosphate transaminase (EC 2.6.1.9). Genes: hisC (HMPREF1092_00175, N9WKN0)
  L-histidinol phosphate + 2-oxoglutarate = 3-(imidazol-4-yl)-2-oxopropyl phosphate + L-glutamate [RHEA:23744]
Step 8 of 9: histidinol-phosphatase (EC 3.1.3.15). Genes: HMPREF1092_00489 (N9XUC9), HMPREF1092_01354 (N9Y1U1), HMPREF1092_01612 (N9Y3G7)
  L-histidinol phosphate + H2O = L-histidinol + phosphate [RHEA:14465]
Step 9 of 9: histidinol dehydrogenase (EC 1.1.1.23). Genes: hisD (HMPREF1092_01920, N9Y080)
  L-histidinol + 2 NAD(+) + H2O = L-histidine + 2 NADH + 3 H(+) [RHEA:20641]

Not placed at a step:
Other members. Genes: hisZ (HMPREF1092_01922, N9XZA1)

Pathway: L-histidine biosynthesis (amino-acid biosynthesis) in Clostridium thermobutyricum.
